AMP biosynthesis via de novo pathway in Bartonella tamiae Th239

Class: Purine metabolism. Proteins placed by automatic annotation (unreviewed entries).

Sub-pathway: AMP from IMP
Step 1 of 2: adenylosuccinate synthase (EC 6.3.4.4). Genes: purA (ME5_01977, J0QU67)
  IMP + L-aspartate + GTP = N(6)-(1,2-dicarboxyethyl)-AMP + GDP + phosphate + 2 H(+) [RHEA:15753]
Step 2 of 2: adenylosuccinate lyase (EC 4.3.2.2). Genes: ME5_01336 (J1JW29)
  N(6)-(1,2-dicarboxyethyl)-AMP = fumarate + AMP [RHEA:16853]
  (2S)-2-[5-amino-1-(5-phospho-beta-D-ribosyl)imidazole-4-carboxamido]succinate = 5-amino-1-(5-phospho-beta-D-ribosyl)imidazole-4-carboxamide + fumarate [RHEA:23920]
